Cell cycle organisation > mitosis and meiosis > sister chromatid separation > meiosis II spindle orientation > regulatory protein (PS1)
Glycine max, MapMan bin assignment (PLAZA 5.0)

Identifier: 13.3.4.6.2
Parent bin: Cell cycle organisation > mitosis and meiosis > sister chromatid separation > meiosis II spindle orientation

Genes assigned to this bin (3):
- LOC100793706 (FHA domain-containing protein PS1)
- LOC100797723 (FHA domain-containing protein PS1)
- LOC100809992 (FHA domain-containing protein PS1)
